One subsystem of Path2Models BMID000000140432, a genome-scale metabolic model of Geobacillus kaustophilus (strain HTA426): 7 reactions and 28 genes.
The model assigns no subsystems; reactions are grouped by the KEGG pathway of their KEGG reaction, so a group may be only a fragment of its pathway. Arrows are two-way because the pipeline did not curate directions.

1. L-Glutamine amidohydrolase, EC 1.4.1.13, 1.4.7.1, 3.5.1.2, 3.5.1.38, 4.3.3.6, 6.3.5.4, 6.3.5.5
   H2O + L-glutamine zwitterion <=> NH4(+) + L-glutamate  (intracellular)
   Genes: GK2125 or GK1327 or GK1637 or MetaCyc_GJO7_16_MONOMER or MetaCyc_GJO7_774_MONOMER or MetaCyc_GJO7_868_MONOMER or MetaCyc_GJO7_869_MONOMER or MetaCyc_GJO7_981_MONOMER or MetaCyc_GJO7_1226_MONOMER or MetaCyc_GJO7_1227_MONOMER or MetaCyc_GJO7_1497_MONOMER or MetaCyc_GJO7_1507_MONOMER or MetaCyc_GJO7_1508_MONOMER or MetaCyc_GJO7_2213_MONOMER

2. L-glutamate:NAD+ oxidoreductase (deaminating), EC 1.4.1.2, 1.4.1.3, 1.4.1.4
   H2O + NAD(+) + L-glutamate <=> H(+) + NADH(2-) + NH4(+) + 2-oxoglutarate  (intracellular)
   Genes: GK0189 or GK2235 or GK1421 or GK1431 or GK1432 or GK2172 or MetaCyc_GJO7_2330_MONOMER or MetaCyc_GJO7_223_MONOMER

3. L-Glutamate:NADP+ oxidoreductase (deaminating), EC 1.4.1.13, 1.4.1.2, 1.4.1.3, 1.4.1.4
   H2O + NADP(+) + L-glutamate <=> H(+) + NH4(+) + 2-oxoglutarate + NADPH  (intracellular)
   Genes: GK0189 or GK1421 or GK1431 or GK1432 or GK2172 or GK2235 or MetaCyc_GJO7_1497_MONOMER or MetaCyc_GJO7_1507_MONOMER or MetaCyc_GJO7_1508_MONOMER

4. D-Glutamine amidohydrolase, EC 3.5.1.2, 3.5.1.35, 3.5.1.38
   NH4(+) + D-glutamate <=> D-glutamine + H2O  (intracellular)
   Genes: GK2125

5. glutamate racemase, EC 5.1.1.3
   L-glutamate <=> D-glutamate  (intracellular)
   Genes: GK2668 or MetaCyc_GJO7_2763_MONOMER

6. UDP-N-acetylmuramoyl-L-alanine:D-glutamate ligase(ADP-forming), EC 6.3.2.9
   H(+) + ADP + phosphate + UDP-N-acetylmuramoyl-L-alanyl-D-glutamate(4-) <=> UDP-N-acetylmuramoyl-L-alaninate(3-) + ATP + D-glutamate  (intracellular)
   Genes: GK1118 or MetaCyc_GJO7_1193_MONOMER

7. UDP-N-acetylmuramate:L-alanine ligase (ADP-forming), EC 6.3.2.8
   H(+) + UDP-N-acetylmuramoyl-L-alaninate(3-) + ADP + phosphate <=> ATP + L-alanine zwitterion + UDP-N-acetyl-alpha-D-muramate  (intracellular)
   Genes: GK2815 or MetaCyc_GJO7_2910_MONOMER

Genes: GK0189, GK2235, GK1421, GK1431, GK1432, GK2172, MetaCyc_GJO7_2330_MONOMER, MetaCyc_GJO7_223_MONOMER, GK2125, GK1327, GK1637, MetaCyc_GJO7_16_MONOMER, MetaCyc_GJO7_774_MONOMER, MetaCyc_GJO7_868_MONOMER, MetaCyc_GJO7_869_MONOMER, MetaCyc_GJO7_981_MONOMER, MetaCyc_GJO7_1226_MONOMER, MetaCyc_GJO7_1227_MONOMER, MetaCyc_GJO7_1497_MONOMER, MetaCyc_GJO7_1507_MONOMER, MetaCyc_GJO7_1508_MONOMER, MetaCyc_GJO7_2213_MONOMER, GK2815, MetaCyc_GJO7_2910_MONOMER, GK1118, MetaCyc_GJO7_1193_MONOMER, GK2668, MetaCyc_GJO7_2763_MONOMER

Subsystem: D-Glutamine and D-glutamate metabolism